MapMan bin: RNA biosynthesis > transcriptional regulation > GRF-GIF transcription factor complex > component GRF
Species: Vaccinium macrocarpon
Database: MapMan bin assignment (PLAZA 5.0)
Identifier: 15.5.50.1
Parent bin: RNA biosynthesis > transcriptional regulation > GRF-GIF transcription factor complex

Genes assigned to this bin (14):
- vmacro04597
- vmacro05429
- vmacro06330
- vmacro06429
- vmacro07382
- vmacro08825
- vmacro11496
- vmacro14026
- vmacro14230
- vmacro17188
- vmacro18013
- vmacro20997
- vmacro21417
- vmacro23301
